MapMan bin: Protein homeostasis > protein quality control > smallHsp holdase chaperone activities > class-P protein
Species: Brassica oleracea
Database: MapMan bin assignment (PLAZA 5.0)
Identifier: 19.1.8.11
Parent bin: Protein homeostasis > protein quality control > smallHsp holdase chaperone activities

Genes assigned to this bin (1):
- BolC1t02359H
